# Protein modification > glycosylation > N-linked glycosylation > oligosaccharyl transferase (OST) complex

Organism: Trifolium pratense
Source: MapMan bin assignment (PLAZA 5.0)

Protein modification > glycosylation > N-linked glycosylation > oligosaccharyl transferase (OST) complex > component OST1 (2):
TPR.G1912, TPR.G38095

Protein modification > glycosylation > N-linked glycosylation > oligosaccharyl transferase (OST) complex > component OST2 (2):
TPR.G19425, TPR.G31993

Protein modification > glycosylation > N-linked glycosylation > oligosaccharyl transferase (OST) complex > component OST3/6 (2):
- TPR.G16992
- TPR.G5472

Protein modification > glycosylation > N-linked glycosylation > oligosaccharyl transferase (OST) complex > component OST4 (1):
TPR.G35253

Protein modification > glycosylation > N-linked glycosylation > oligosaccharyl transferase (OST) complex > component DGL1 (1):
TPR.G28529

Protein modification > glycosylation > N-linked glycosylation > oligosaccharyl transferase (OST) complex > component HAP6 (2):
TPR.G5874, TPR.G9204

Protein modification > glycosylation > N-linked glycosylation > oligosaccharyl transferase (OST) complex > component STT3 (2):
- TPR.G19889
- TPR.G4144

Identifier: 18.1.1.5
Parent bin: Protein modification > glycosylation > N-linked glycosylation
Child terms with annotated genes: Protein modification > glycosylation > N-linked glycosylation > oligosaccharyl transferase (OST) complex > component OST1 (2); Protein modification > glycosylation > N-linked glycosylation > oligosaccharyl transferase (OST) complex > component OST2 (2); Protein modification > glycosylation > N-linked glycosylation > oligosaccharyl transferase (OST) complex > component OST3/6 (2); Protein modification > glycosylation > N-linked glycosylation > oligosaccharyl transferase (OST) complex > component OST4 (1); Protein modification > glycosylation > N-linked glycosylation > oligosaccharyl transferase (OST) complex > component DGL1 (1); Protein modification > glycosylation > N-linked glycosylation > oligosaccharyl transferase (OST) complex > component HAP6 (2); Protein modification > glycosylation > N-linked glycosylation > oligosaccharyl transferase (OST) complex > component STT3 (2)
